Pentose and glucuronate interconversions in Mycobacterium heraklionense
Subsystem of 512402.5 (emmamglass/ProbioticsAndWomensHealth), a genome-scale metabolic model of Mycobacterium heraklionense. It holds 7 reactions and 20 genes.
The model file names no subsystems; reactions are grouped by the subsystem or pathway that their identifiers have in BiGG, VMH, KEGG or MetaCyc, so a group may be only a fragment of its pathway.
Gene identifiers with a prefix, such as fri:FraEuI1c_3336, appear to be sequence matches in KEGG and can belong to other species.

1. 2,5-dioxopentanoate:NADP+ 5-oxidoreductase (rxn00196_c), EC 1.2.1.26, 1.2.1.3
   2,5-Dioxopentanoate + H2O + NADP <=> NADPH + 2-Oxoglutarate + 2 H+  (cytosol)
   Genes: fri:FraEuI1c_3336 or mhib:MHIB_30020 or mmin:MMIN_19340 or rhod:AOT96_30700 or sld:T261_0279 or mjd:JDM601_1113 or mter:4434518_03495 or mhib:MHIB_27880 or mter:4434518_02712 or lbj:LBJ_0465 or mjd:JDM601_3478 or mjd:JDM601_3365

2. GALU (rxn38117_c), EC 2.7.7.9
   UTP + Glucose-1-phosphate <=> UDP-glucose + PPi  (cytosol)
   Genes: mmin:MMIN_25740 or dao:Desac_2149

3. 2-Dehydro-3-deoxy-D-gluconate:NAD+ 5-oxidoreductase (rxn01124_c), EC 1.1.1.125, 1.1.1.127
   2-keto-3-deoxygluconate + NAD <=> 2,5-Diketo-3-deoxy-D-gluconate + NADH + H+  (cytosol)
   Genes: mjl:Mjls_4725 or psee:FRP1_20830 or now:GBF35_26585

4. 2,3-cis-polyol(DPN) dehydrogenase (C3-5) (rxn37675_c), EC 1.1.1.9
   Xylitol + NAD <=> D-Lyxulose + NADH + H+  (cytosol)
   Genes: mhib:MHIB_33890

5. Xylulokinase (rxn32122_c), EC 2.7.1.17
   ATP + D-Lyxulose <=> ADP + H+ + D-Xylulose5-phosphate  (cytosol)
   Genes: mter:4434518_01447

6. D-xylose:NADP+ 1-oxidoreductase (rxn15188_c), EC 1.1.1.179
   beta-D-Xylose + NADP <=> D-Xylonolactone + NADPH + H+  (cytosol)
   Genes: pow:IJ21_19870

7. D-xylose:NAD+ 1-oxidoreductase (rxn15186_c), EC 1.1.1.121
   NAD + beta-D-Xylose <=> NADH + H+ + D-Xylonolactone  (cytosol)
   Genes: pow:IJ21_19870

Genes: fri:FraEuI1c_3336, mhib:MHIB_30020, mmin:MMIN_19340, rhod:AOT96_30700, sld:T261_0279, mjd:JDM601_1113, mter:4434518_03495, mhib:MHIB_27880, mter:4434518_02712, lbj:LBJ_0465, mjd:JDM601_3478, mjd:JDM601_3365, mmin:MMIN_25740, dao:Desac_2149, mjl:Mjls_4725, psee:FRP1_20830, now:GBF35_26585, mhib:MHIB_33890, pow:IJ21_19870, mter:4434518_01447